N(7)-methylguanine-tRNA biosynthesis in Pseudogymnoascus destructans 20631-21

Class: tRNA modification. Proteins placed by automatic annotation (unreviewed entries).

Member: tRNA (guanine(46)-N(7))-methyltransferase (EC 2.1.1.33). Genes: TRM8 (GMDG_00451, L8G3J1)
  guanosine(46) in tRNA + S-adenosyl-L-methionine = N(7)-methylguanosine(46) in tRNA + S-adenosyl-L-homocysteine [RHEA:42708]
Other members. Genes: GMDG_06922 (L8FUM1)
